One subsystem of EMBL GEMs Halomonas utahensis P halo, a genome-scale metabolic model of Halomonas utahensis P halo: 22 reactions and 13 genes.
The model file names no subsystems; reactions are grouped by the subsystem or pathway that their identifiers have in BiGG, VMH, KEGG or MetaCyc, so a group may be only a fragment of its pathway.

1. 3-methylbutanoic acid transport via diffusion (extracellular to periplasm)
   3-Methylbutanoic acid [extracellular space] <=> 3-Methylbutanoic acid [periplasm]
   Genes: WP_077528783.1 or WP_077529913.1

2. Arsenate transporter (extracellular to periplasm)
   Arsenate [extracellular space] <=> Arsenate [periplasm]
   Genes: WP_077528783.1 or WP_077529913.1

3. Butanol transport via diffusion (extracellular to periplasm)
   Butanol [extracellular space] <=> Butanol [periplasm]
   Genes: WP_077528783.1 or WP_077529913.1

4. CHOLS LPAREN ex RPAREN
   Choline sulfate [extracellular space] <=> Choline sulfate [periplasm]
   Genes: WP_077528897.1

5. Fatty acid (dodecanoate) transport via facilitated irreversible diffusion (extracellular to periplasm)
   Dodecanoate (n-C12:0) [extracellular space] => Dodecanoate (n-C12:0) [periplasm]
   Genes: WP_077529485.1

6. Ferric 2,3-dihydroxybenzoylserine transport via ton system (extracellular)
   Ferric 2,3-dihydroxybenzoylserine [extracellular space] + H+ [periplasm] => H+ [cytosol] + Ferric 2,3-dihydroxybenzoylserine [periplasm]
   Genes: (WP_077529148.1 and WP_077530128.1 and WP_077530894.1 and WP_077531754.1) or (WP_077530128.1 and WP_077530894.1 and WP_077530979.1 and WP_077531754.1)

7. Guanine transport via diffusion (extracellular to periplasm)
   Guanine [extracellular space] <=> Guanine [periplasm]
   Genes: WP_077528783.1 or WP_077529913.1

8. Hexadecanoate transport via facilitated irreversible diffusion (extracellular to periplasm)
   Hexadecanoate (n-C16:0) [extracellular space] => Hexadecanoate (n-C16:0) [periplasm]
   Genes: WP_077529485.1

9. Hexadecenoate transport via facilitated irreversible diffusion (extracellular to periplasm)
   Hexadecenoate (n-C16:1) [extracellular space] => Hexadecenoate (n-C16:1) [periplasm]
   Genes: WP_077529485.1

10. KDO(2)-lipid IV A transport via vector (periplasm to extracellular)
   KDO(2)-lipid IV(A) [periplasm] => KDO(2)-lipid IV(A) [extracellular space]

11. Octadecanoate transport via facilitated irreversible diffusion (extracellular to periplasm)
   Octadecanoate (n-C18:0) [extracellular space] => Octadecanoate (n-C18:0) [periplasm]
   Genes: WP_077529485.1

12. Octadecenoate (n-C18:1) transport via facilitated irreversible diffusion (extracellular to periplasm)
   Octadecenoate (n-C18:1) [extracellular space] => Octadecenoate (n-C18:1) [periplasm]
   Genes: WP_077529485.1

13. Propanol transport via diffusion (extracellular to periplasm)
   1-Propanol [extracellular space] <=> 1-Propanol [periplasm]
   Genes: WP_077528783.1 or WP_077529913.1

14. Salmochelin S4 Fe III transport via ton system extracellular
   H+ [periplasm] + Salmochelin-S4-Fe-III [extracellular space] => H+ [cytosol] + Salmochelin-S4-Fe-III [periplasm]
   Genes: (WP_077528802.1 and WP_077529148.1 and WP_077530894.1 and WP_077531754.1) or (WP_077528802.1 and WP_077530894.1 and WP_077530979.1 and WP_077531754.1) or (WP_077529148.1 and WP_077530128.1 and WP_077530894.1 and WP_077531754.1) or (WP_077530128.1 and WP_077530894.1 and WP_077530979.1 and WP_077531754.1)

15. Toluene  outer membrane porin transport
   Toluene [extracellular space] <=> Toluene [periplasm]
   Genes: WP_077528783.1 or WP_077529913.1

16. Tetradecanoate transport via facilitated irreversible diffusion (extracellular to periplasm)
   Tetradecanoate (n-C14:0) [extracellular space] => Tetradecanoate (n-C14:0) [periplasm]
   Genes: WP_077529485.1

17. Tetradecenoate transport via facilitated irreversible diffusion (extracellular to periplasm)
   Tetradecenoate (n-C14:1) [extracellular space] => Tetradecenoate (n-C14:1) [periplasm]
   Genes: WP_077529485.1

18. Uridine transport via diffusion (extracellular to periplasm)
   Uridine [extracellular space] <=> Uridine [periplasm]

19. Novobiocin transport via diffusion (extracellular to periplasm)
   Novobiocin [extracellular space] <=> Novobiocin [periplasm]
   Genes: none (spontaneous)

20. Novobiocin transport via TolC system
   H+ [periplasm] + Novobiocin [periplasm] => H+ [cytosol] + Novobiocin [extracellular space]
   Genes: WP_077529234.1 and WP_077530224.1 and WP_077530225.1

21. Rifampin transport via diffusion (extracellular to periplasm)
   Rifampin [extracellular space] <=> Rifampin [periplasm]
   Genes: none (spontaneous)

22. Rifampin transport via TolC system
   H+ [periplasm] + Rifampin [periplasm] => H+ [cytosol] + Rifampin [extracellular space]
   Genes: WP_077529234.1 and WP_077530224.1 and WP_077530225.1

Genes: WP_077528783.1, WP_077529913.1, WP_077528897.1, WP_077529485.1, WP_077529148.1, WP_077530128.1, WP_077530894.1, WP_077531754.1, WP_077530979.1, WP_077529234.1, WP_077530224.1, WP_077530225.1, WP_077528802.1

Subsystem: Transport, Outer Membrane